Organism: Tardiphaga robiniae 581, genome GCF_014189415.1 (Alphaproteobacteria); 2 of 3 orthologous groups of one pathway present.

- SrkA, Homoserine kinase (COG2334; EC 2.7.1.39): HB776_RS00630 (WP_210291526.1, 332 aa), HB776_RS17820 (WP_184511767.1, 460 aa), HB776_RS21025 (WP_184512152.1, 326 aa)
- ThrC, Threonine synthase (COG0498; EC 4.2.3.1): HB776_RS26575 (WP_184513048.1, 471 aa)
Not found in this genome: ThrB (COG0083)

Pathway or system: Threonine biosynthesis.
